# Bmp2k
Organism: Mus musculus (translated from human by orthology)
Modification: phosphorylation
Evidence: text mining, prediction, high-throughput screens or automatic expansion of pathway diagrams; not curated as such by hand; the effect may be indirect
Protein name: BMP-2-inducible protein kinase

Proteins and sites reported downstream:
1. Zyx: Ser144 [PhosphoNetworks]; Ser151 [PhosphoNetworks]; Thr160 [PhosphoNetworks]